Regulon: AA46G00101 targets
Species: Aethionema arabicum
Database: PlantRegMap
Method: promoter scan with the factor's binding motif, no further support

Genes with the motif in their promoter (473):
AA32G00123, AA311G00007, AA57G00456, AA34G00029, AA57G00514, AA61G00202, AA53G00603, AA53G00531, AA34G00030, AA65G00055, AA12G00138, AA1G00122, AA57G00218, AA32G00976, AA21G00471, AA93G00008, AA61G00576, AA481G00003, AA32G00482, AA57G00116, AA31G00699, AA31G00163, AA32G00255, AA26G00568, AA30G00177,
AA5G00277, AA2G00223, AA26G00825, AA60G00289, AA114G00011, AA32G00512, AA54G00275, AA65G00186, AA8G00081, AA75G00015, AA7G00027, AA39G00758, AA69G00012, AA36G00022, AA57G00054, AA23G00098, AA312G00009, AA64G00027, AA3G00239, AA53G01250, AA44G00221, AA61G00440, AA26G00390, AA31G00120, AA3G00258,
AA61G00246, AA93G00048, AA26G00831, AA151G00005, AA33G00219, AA33G00338, AA31G00729, AA21G00394, AA26G00710, AA13G00024, AA355G00002, AA38G00050, AA60G00092, AA39G00112, AA53G00693, AA30G00011, AA6G00074, AA4G00328, AA273G00001, AA31G00708, AA26G00211, AA18G00031, AA21G00292, AA60G00025, AA26G00227,
AA125G00009, AA37G00138, AA26G00342, AA33G00077, AA10G00120, AA61G00331, AA63G00008, AA10G00368, AA26G00411, AA19G00470, AA53G00858, AA7G00096, AA93G00105, AA57G00136, AA39G00281, AA303G00003, AA39G00664, AA26G00140, AA7G00118, AA19G00022, AA102G00244, AA65G00038, AA40G00358, AA245G00011, AA4G00223,
AA7G00095, AA18G00054, AA61G00474, AA39G00055, AA12G00179, AA40G00375, AA78G00011, AA118G00028, AA15G00295, AA15G00195, AA29G00198, AA12G00194, AA255G00008, AA54G00298, AA32G00940, AA34G00028, AA5G00006, AA2G00220, AA3G00250, AA32G01026, AA93G00268, AA19G00321, AA102G00158, AA40G00394, AA38G00043,
AA1G00048, AA81G00055, AA37G00165, AA53G00667, AA12G00222, AA53G01307, AA57G00223, AA57G00060, AA96G00094, AA36G00056, AA57G00046, AA32G00852, AA31G00139, AA9G00098, AA123G00137, AA55G00061, AA102G00027, AA93G00195, AA2134G00001, AA27G00030, AA8G00208, AA3G00259, AA27G00191, AA3G00148, AA27G00031,
AA132G00001, AA32G00257, AA8G00034, AA60G00144, AA40G00483, AA109G00019, AA63G00007, AA25G00084, AA24G00031, AA40G00306, AA32G01112, AA51G00031, AA6G00223, AA15G00021, AA19G00175, AA131G00044, AA53G00451, AA26G00687, AA439G00002, AA56G00009, AA105G00014, AA592G00001, AA60G00221, AA8G00340, AA40G00276,
AA6G00079, AA141G00004, AA57G00125, AA44G00722, AA70G00003, AA26G00280, AA58G00010, AA53G00550, AA33G00013, AA15G00277, AA30G00230, AA21G00217, AA102G00155, AA4G00032, AA17G00085, AA26G00343, AA29G00065, AA32G00102, AA91G00012, AA39G00252, AA30G00327, AA43G00123, AA31G00428, AA44G00437, AA39G00631,
AA61G00476, AA19G00342, AA2G00148, AA29G00328, AA12G00057, AA26G00249, AA15G00315, AA1036G00003, AA106G00010, AA65G00254, AA30G00373, AA23G00029, AA31G00088, AA26G00389, AA51G00030, AA68G00023, AA121G00014, AA53G00423, AA26G00356, AA99G00011, AA16G00125, AA39G00182, AA65G00319, AA3G00010, AA26G00347,
AA41G00042, AA29G00231, AA30G00072, AA11G00109, AA31G00539, AA660G00001, AA44G00368, AA15G00092, AA123G00163, AA3G00009, AA2G00190, AA87G00364, AA61G00329, AA160G00005, AA57G00252, AA17G00107, AA87G00270, AA336G00009, AA123G00164, AA44G00478, AA503G00002, AA46G00144, AA87G00249, AA179G00003, AA30G00212,
AA26G00677, AA39G00058, AA54G00190, AA169G00002, AA32G00923, AA8G00091, AA3G00084, AA19G00190, AA60G00237, AA123G00124, AA17G00010, AA57G00426, AA19G00120, AA39G00757, AA40G00502, AA13G00011, AA157G00011, AA44G00549, AA21G00410, AA20G00060, AA131G00018, AA61G00107, AA103G00012, AA44G00370, AA102G00252,
AA24G00006, AA39G00419, AA10G00033, AA34G00027, AA96G00166, AA96G00073, AA13G00135, AA29G00320, AA31G00550, AA65G00219, AA9G00118, AA40G00037, AA600G00002, AA87G00024, AA4G00213, AA99G00005, AA15G00194, AA1G00001, AA31G00354, AA18G00167, AA39G00148, AA31G00675, AA26G00686, AA60G00259, AA10G00181,
AA26G00516, AA39G00054, AA102G00208, AA53G01115, AA44G00696, AA1G00132, AA753G00001, AA63G00042, AA57G00415, AA26G00382, AA15G00025, AA54G00195, AA1016G00002, AA26G00346, AA123G00130, AA87G00046, AA40G00669, AA44G00202, AA32G00098, AA43G00117, AA47G00016, AA15G00173, AA5G00030, AA169G00009, AA26G00244,
AA32G01170, AA102G00215, AA77G00030, AA111G00001, AA26G00724, AA53G01085, AA26G00725, AA70G00007, AA290G00005, AA10G00323, AA87G00199, AA231G00006, AA31G00135, AA25G00142, AA131G00032, AA40G00309, AA6G00222, AA13G00059, AA62G00018, AA83G00003, AA62G00056, AA7G00050, AA102G00271, AA600G00001, AA26G00709,
AA53G01032, AA31G00604, AA89G00045, AA6G00001, AA18G00072, AA38G00002, AA44G00313, AA15G00024, AA61G00321, AA25G00025, AA54G00149, AA74G00011, AA9G00029, AA61G00350, AA44G00429, AA2G00070, AA3G00078, AA26G00383, AA40G00507, AA9G00114, AA30G00010, AA39G00718, AA5G00270, AA10G00016, AA19G00097,
AA26G00697, AA39G00477, AA549G00004, AA8G00060, AA43G00019, AA1187G00001, AA1G00057, AA16G00133, AA26G00673, AA21G00388, AA53G01118, AA8G00224, AA53G00859, AA4G00024, AA29G00016, AA31G00426, AA25G00165, AA37G00139, AA31G00655, AA44G00214, AA61G00344, AA224G00005, AA32G00254, AA40G00406, AA44G00318,
AA2G00232, AA21G00023, AA54G00293, AA61G00243, AA1006G00001, AA53G00363, AA70G00025, AA164G00004, AA39G00720, AA87G00169, AA102G00212, AA133G00007, AA8G00328, AA53G00450, AA39G00374, AA46G00040, AA102G00267, AA12G00177, AA102G00333, AA44G00046, AA44G00304, AA39G00744, AA14G00070, AA31G00046, AA65G00014,
AA372G00002, AA6G00128, AA118G00066, AA61G00189, AA39G00083, AA1G00160, AA53G00689, AA30G00350, AA87G00324, AA32G00256, AA61G00065, AA33G00061, AA102G00210, AA96G00018, AA44G00316, AA57G00327, AA31G00654, AA65G00149, AA19G00449, AA93G00107, AA31G00538, AA27G00200, AA54G00309, AA7G00031, AA38G00013,
AA53G00518, AA242G00004, AA102G00026, AA34G00026, AA31G00379, AA39G00016, AA57G00291, AA6G00148, AA40G00407, AA53G00618, AA21G00120, AA71G00008, AA5G00181, AA6G00218, AA263G00010, AA11G00057, AA39G00218, AA91G00008, AA53G00601, AA65G00184, AA26G00517, AA8G00153, AA12G00113
